AGORA2 Helicobacter cinaedi CCUG 18818: Tetrahydrobiopterin metabolism
Organism: Helicobacter cinaedi CCUG 18818
3 reactions and 3 genes.
Reactions are grouped by the subsystem they have in other AGORA2 strains.

1. 6, 7-Dihydropteridine Reductase, EC 1.5.1.34
   6,7-dihydrobiopterin + H+ + NADH => NAD+ + 5,6,7,8-tetrahydrobiopterin  (cytoplasm)
   Genes: 537971.5.peg.1261 or 537971.5.peg.1609

2. GTP Cyclohydrolase I, EC 3.5.4.16
   GTP + H2O => 7,8-dihydroneopterin 3-triphosphate(4-) + Formate + H+  (cytoplasm)
   Genes: 537971.5.1316_1.peg

3. NADPH:6, 7-Dihydropteridine Oxidoreductase Ec:1.5.1.34
   6,7-dihydrobiopterin + H+ + NADPH => NADP+ + 5,6,7,8-tetrahydrobiopterin  (cytoplasm)
   Genes: 537971.5.peg.1261 or 537971.5.peg.1609